Thiamine metabolism in Arachnia rubra
Subsystem of 1547448.3 (emmamglass/ProbioticsAndWomensHealth), a genome-scale metabolic model of Arachnia rubra. It holds 9 reactions and 10 genes.
The model file names no subsystems; reactions are grouped by the subsystem or pathway that their identifiers have in BiGG, VMH, KEGG or MetaCyc, so a group may be only a fragment of its pathway.
Identifiers like ppc:HMPREF9154_1548 are KEGG genes, often of other species, which seem to stand in for this genome's matching genes.

reaction | equation | compartment | EC | gene rule | PMID
rxn27845_c: 1-Deoxy-D-Xylulose-5-Phosphate Synthase | Pyruvate + H+ + Glyceraldehyde3-phosphate → 1-deoxy-D-xylulose5-phosphate + CO2 | cytosol | 2.2.1.7 | ppc:HMPREF9154_1548 | -
rxn28046_c: Hydroxymethylpyrimidine Kinase (Phosphorylating) | Toxopyrimidine + ATP ⇌ ADP + H+ + 4-Amino-5-phosphomethyl-2-methylpyrimidine | cytosol | 2.7.1.49 | ppc:HMPREF9154_0875 | -
rxn28109_c: Hydroxymethylpyrimidine Phosphokinase | 4-Amino-5-phosphomethyl-2-methylpyrimidine + ATP ⇌ 4-Amino-2-methyl-5-diphosphomethylpyrimidine + ADP | cytosol | 2.7.4.7 | ppc:HMPREF9154_0875 | -
rxn29006_c: Tmp-Ppase | H+ + 4-Methyl-5--2-phosphoethyl-thiazole + 4-Amino-2-methyl-5-diphosphomethylpyrimidine ⇌ PPi + Thiamine phosphate | cytosol | 2.5.1.3 | tes:BW730_16760 or tes:BW730_07955 | -
rxn33098_c: Rxnqt-4191.D | Thiamine phosphate + H2O → Thiamin + Phosphate + H+ | cytosol | 3.1.3.-, 3.1.3.100, 3.1.3.2 | psuu:Psuf_007680 or llm:llmg_1854 or ppc:HMPREF9154_1392 | -
rxn31790_c: Thiamin Diphosphate Phosphohydrolase | H2O + TPP ⇌ Phosphate + H+ + Thiamine phosphate | cytosol | 3.6.1.15 | psuu:Psuf_007680 or ppc:HMPREF9154_1392 | -
rxn38718_c: ATP:thiamin-phosphate phosphotransferase | ATP + Thiamine phosphate → ADP + TPP | cytosol | 2.7.4.16 | ppc:HMPREF9154_1363 | -
rxn31983_c: Hydroxyethylthiazole Kinase | 4-Methyl-5--2-hydroxyethyl-thiazole + ATP ⇌ 4-Methyl-5--2-phosphoethyl-thiazole + ADP + H+ | cytosol | 2.7.1.50 | ppc:HMPREF9154_0878 | -
rxn32104_c: Thiamin Hydrolase | Toxopyrimidine + 4-Methyl-5--2-hydroxyethyl-thiazole → H2O + Thiamin | cytosol | 3.5.99.2 | ppc:HMPREF9154_0874 | -